One subsystem of 16bestgem Ectocarpus crouaniorum 2c MALE, a genome-scale metabolic model of Ectocarpus crouaniorum: 9 reactions and 16 genes.

1. 3,4-Dihydroxy-2-butanone 4-phosphate synthase
   D-ribulose 5-phosphate → H+ + formate + 1-deoxy-L-glycero-tetrulose 4-phosphate  (cytosol)
   Genes: (E_crouaniorum_2c_M_contig11_1488_1) or (E_crouaniorum_2c_M_contig23_6784_1) or (E_crouaniorum_2c_M_contig2_5416_1) or (E_crouaniorum_2c_M_contig16_3515_1) or (E_crouaniorum_2c_M_contig36_11007_1)

2. 6,7-Dimethyl-8-(1-D-ribityl)lumazine:6,7-dimethyl-8-(1-D-ribityl)
   1-deoxy-L-glycero-tetrulose 4-phosphate + 5-amino-6-(D-ribitylamino)uracil → H+ + 6,7-dimethyl-8-(1-D-ribityl)lumazine + phosphate + 2 H2O  (cytosol)
   Genes: E_crouaniorum_2c_M_contig2_5238_1

3. 6,7-Dimethyl-8-(1-D-ribityl)lumazine:6,7-dimethyl-8-(1-D-ribityl)
   2 6,7-dimethyl-8-(1-D-ribityl)lumazine + H+ → riboflavin + 5-amino-6-(D-ribitylamino)uracil  (cytosol)
   Genes: (E_crouaniorum_2c_M_contig2_5238_1) or (E_crouaniorum_2c_M_contig6_15586_1)

4. ATP:riboflavin 5'-phosphotransferase
   ATP + riboflavin → FMN + ADP + H+  (cytosol)
   Genes: (E_crouaniorum_2c_M_contig4_11941_1) or (E_crouaniorum_2c_M_contig10_1117_1) or (E_crouaniorum_2c_M_contig4_11941_1 and E_crouaniorum_2c_M_contig10_1117_1) or (E_crouaniorum_2c_M_contig27_8101_1)

5. ATP:FMN adenylyltransferase
   FMN + ATP + H+ ⇌ FAD + diphosphate  (cytosol)
   Genes: (E_crouaniorum_2c_M_contig10_1117_1) or (E_crouaniorum_2c_M_contig18_4338_1) or (E_crouaniorum_2c_M_contig3_9323_1 and E_crouaniorum_2c_M_contig3_9324_1) or (E_crouaniorum_2c_M_contig4_11941_1 and E_crouaniorum_2c_M_contig10_1117_1) or (E_crouaniorum_2c_M_contig3_9323_1) or (E_crouaniorum_2c_M_contig27_8101_1) or (E_crouaniorum_2c_M_contig3_9323_1 and E_crouaniorum_2c_M_contig3_9324_1 and E_crouaniorum_2c_M_contig18_4338_1) or (E_crouaniorum_2c_M_contig4_11941_1)

6. GTP 7,8-8,9-dihydrolase (pyrophosphate-forming)
   4 H2O + GTP → 3 H+ + 2 phosphate + 2,5-diamino-6-(5-phospho-D-ribosylamino)pyrimidin-4(3H)-one + formate  (cytosol)
   Genes: (E_crouaniorum_2c_M_contig2_5416_1) or (E_crouaniorum_2c_M_contig11_1488_1) or (E_crouaniorum_2c_M_contig23_6784_1) or (E_crouaniorum_2c_M_contig16_3515_1) or (E_crouaniorum_2c_M_contig36_11007_1) or (E_crouaniorum_2c_M_contig44_12959_1)

7. 2,5-diamino-6-ribosylamino-4(3H)-pyrimidinone 5'-phosphate reductase
   2,5-diamino-6-(5-phospho-D-ribosylamino)pyrimidin-4(3H)-one + NADH + H+ → 2,5-diamino-6-(5-phospho-D-ribitylamino)pyrimidin-4(3H)-one + NAD+  (cytosol)
   Genes: E_crouaniorum_2c_M_contig36_11007_1

8. 2,5-diamino-6-(5-phosphoribitylamino)pyrimidin-4(3H)-one deaminase
   H+ + 2,5-diamino-6-(5-phospho-D-ribitylamino)pyrimidin-4(3H)-one + H2O → 5-amino-6-(5-phospho-D-ribitylamino)uracil + ammonium  (cytosol)
   Genes: (E_crouaniorum_2c_M_contig16_3515_1) or (E_crouaniorum_2c_M_contig36_11007_1) or (E_crouaniorum_2c_M_contig29_8670_1)

9. pyrimidine phosphatase
   5-amino-6-(5-phospho-D-ribitylamino)uracil + H2O → 5-amino-6-(D-ribitylamino)uracil + phosphate  (cytosol)
   Genes: E_crouaniorum_2c_M_contig2_5130_1

Genes: E_crouaniorum_2c_M_contig11_1488_1, E_crouaniorum_2c_M_contig23_6784_1, E_crouaniorum_2c_M_contig2_5416_1, E_crouaniorum_2c_M_contig16_3515_1, E_crouaniorum_2c_M_contig36_11007_1, E_crouaniorum_2c_M_contig10_1117_1, E_crouaniorum_2c_M_contig18_4338_1, E_crouaniorum_2c_M_contig3_9323_1, E_crouaniorum_2c_M_contig3_9324_1, E_crouaniorum_2c_M_contig4_11941_1, E_crouaniorum_2c_M_contig27_8101_1, E_crouaniorum_2c_M_contig44_12959_1, E_crouaniorum_2c_M_contig2_5238_1, E_crouaniorum_2c_M_contig6_15586_1, E_crouaniorum_2c_M_contig2_5130_1, E_crouaniorum_2c_M_contig29_8670_1

Subsystem: flavin biosynthesis III (fungi)